AMP biosynthesis via de novo pathway in Roseateles puraquae

Class: Purine metabolism. Proteins placed by automatic annotation (unreviewed entries).

Sub-pathway: AMP from IMP
Step 1 of 2: adenylosuccinate synthase (EC 6.3.4.4). Genes: purA (CDO81_03960, A0A254NDA1)
  IMP + L-aspartate + GTP = N(6)-(1,2-dicarboxyethyl)-AMP + GDP + phosphate + 2 H(+) [RHEA:15753]
Step 2 of 2: adenylosuccinate lyase (EC 4.3.2.2). Genes: CDO81_08235 (A0A254NCE9)
  N(6)-(1,2-dicarboxyethyl)-AMP = fumarate + AMP [RHEA:16853]
  (2S)-2-[5-amino-1-(5-phospho-beta-D-ribosyl)imidazole-4-carboxamido]succinate = 5-amino-1-(5-phospho-beta-D-ribosyl)imidazole-4-carboxamide + fumarate [RHEA:23920]
